Transport in Bradyrhizobium erythrophlei GAS242
Subsystem of EMBL GEMs Bradyrhizobium erythrophlei GAS242, a genome-scale metabolic model of Bradyrhizobium erythrophlei GAS242. It holds 75 reactions and 76 genes.
The model file names no subsystems; reactions are grouped by the subsystem or pathway that their identifiers have in BiGG, VMH, KEGG or MetaCyc, so a group may be only a fragment of its pathway.

1. 4 aminobenzoate extracellular to cytosol
   4-Aminobenzoate [extracellular space] <=> 4-Aminobenzoate [cytosol]

2. Adenosine transport in via proton symport
   Adenosine [extracellular space] + H+ [extracellular space] => Adenosine [cytosol] + H+ [cytosol]
   Genes: WP_079567560.1 or WP_079571415.1

3. L-alanine transport via ABC system
   ATP [cytosol] + H2O [cytosol] + L-Alanine [extracellular space] => ADP [cytosol] + L-Alanine [cytosol] + H+ [cytosol] + Phosphate [cytosol]
   Genes: WP_079566085.1 and WP_079569630.1 and WP_079571476.1 and WP_079571930.1 and WP_079574443.1

4. L-arabinose transport via proton symport
   L-Arabinose [extracellular space] + H+ [extracellular space] <=> L-Arabinose [cytosol] + H+ [cytosol]
   Genes: WP_079564873.1 or WP_079569540.1

5. L aspartate reversible transport via proton symport
   L-Aspartate [extracellular space] + H+ [extracellular space] <=> L-Aspartate [cytosol] + H+ [cytosol]
   Genes: WP_079565437.1

6. Butanesulfonate transport via ABC system
   ATP [cytosol] + H2O [cytosol] + Butanesulfonate [extracellular space] => ADP [cytosol] + H+ [cytosol] + Phosphate [cytosol] + Butanesulfonate [cytosol]
   Genes: WP_079565556.1 and WP_079567276.1 and WP_079570250.1

7. Cadminum transport out via antiport
   Cadmium [cytosol] + H+ [extracellular space] + Potassium [extracellular space] => H+ [cytosol] + Potassium [cytosol] + Cadmium [extracellular space]
   Genes: WP_079570615.1

8. Choline transport via ABC system
   ATP [cytosol] + H2O [cytosol] + Choline [extracellular space] => ADP [cytosol] + Choline [cytosol] + H+ [cytosol] + Phosphate [cytosol]
   Genes: WP_079563885.1 and WP_079566915.1

9. Choline sulfate transport in via ABC system
   ATP [cytosol] + H2O [cytosol] + Choline sulfate [extracellular space] => ADP [cytosol] + H+ [cytosol] + Phosphate [cytosol] + Choline sulfate [cytosol]

10. Citrate transport in via Ni complex
   Citrate [extracellular space] + H+ [extracellular space] + Nickel [extracellular space] => Citrate [cytosol] + H+ [cytosol] + Nickel [cytosol]

11. L-carnitine transport via ABC system
   ATP [cytosol] + H2O [cytosol] + L-Carnitine [extracellular space] => ADP [cytosol] + L-Carnitine [cytosol] + H+ [cytosol] + Phosphate [cytosol]
   Genes: WP_079563885.1 and WP_079566915.1

12. Chromate transport out via proton antiport
   H+ [extracellular space] + Chromate [cytosol] => H+ [cytosol] + Chromate [extracellular space]

13. Cytosine transport in via proton symport
   Cytosine [extracellular space] + H+ [extracellular space] => Cytosine [cytosol] + H+ [cytosol]
   Genes: WP_079567560.1 or WP_079572507.1

14. Copper export via ATPase, EC 3.6.3.4
   ATP [cytosol] + Cu2+ [cytosol] + H2O [cytosol] => ADP [cytosol] + H+ [cytosol] + Phosphate [cytosol] + Cu2+ [extracellular space]
   Genes: WP_079564831.1 or WP_079565776.1 or WP_079569983.1

15. Cytidine transport in via proton symport
   Cytidine [extracellular space] + H+ [extracellular space] => Cytidine [cytosol] + H+ [cytosol]
   Genes: WP_079571415.1

16. Diacetyl transport out via proton antiport
   H+ [extracellular space] + Diacetyl [cytosol] => H+ [cytosol] + Diacetyl [extracellular space]

17. Dextrin transport in via proton symport
   H+ [extracellular space] + Dextrin [extracellular space] => H+ [cytosol] + Dextrin [cytosol]

18. Ethanesulfonate transport via ABC system
   ATP [cytosol] + H2O [cytosol] + Ethanesulfonate [extracellular space] => ADP [cytosol] + H+ [cytosol] + Phosphate [cytosol] + Ethanesulfonate [cytosol]
   Genes: WP_079565556.1 and WP_079567276.1 and WP_079570250.1

19. Iron (II) transport via ABC system
   ATP [cytosol] + H2O [cytosol] + Fe2+ [extracellular space] => ADP [cytosol] + Fe2+ [cytosol] + H+ [cytosol] + Phosphate [cytosol]
   Genes: WP_079566018.1

20. Ferric iron uptake, plasma membrane
   Fe3+ [extracellular space] => Fe3+ [cytosol]
   Genes: WP_079565218.1

21. Iron  III  dicitrate transport via ABC system
   ATP [cytosol] + H2O [cytosol] + 2 Citrate [extracellular space] + Fe3+ [extracellular space] => ADP [cytosol] + 2 Citrate [cytosol] + Fe3+ [cytosol] + H+ [cytosol] + Phosphate [cytosol]
   Genes: WP_079567603.1

22. Folate transport via proton simport
   H+ [extracellular space] + Folate [extracellular space] <=> H+ [cytosol] + Folate [cytosol]

23. D-fructose transport via PEP:Pyr PTS
   Phosphoenolpyruvate [cytosol] + D-Fructose [extracellular space] => D-Fructose 1-phosphate [cytosol] + Pyruvate [cytosol]
   Genes: WP_079564568.1 or WP_079565751.1

24. Fumarate reversible transport via symport
   Fumarate [extracellular space] + H+ [extracellular space] <=> Fumarate [cytosol] + H+ [cytosol]
   Genes: WP_079569157.1

25. Galactarate transport in via proton symport
   H+ [extracellular space] + D Galactarate [extracellular space] => H+ [cytosol] + D Galactarate [cytosol]

26. D galactose transport in via proton symport
   D-Galactose [extracellular space] + H+ [extracellular space] => D-Galactose [cytosol] + H+ [cytosol]
   Genes: WP_079564873.1

27. D-galacturonate transport via proton symport, reversible
   D-Galacturonate [extracellular space] + H+ [extracellular space] <=> D-Galacturonate [cytosol] + H+ [cytosol]
   Genes: WP_079566379.1 or WP_079572071.1

28. D-glucose transport via ABC system, EC 3.6.3.17
   ATP [cytosol] + H2O [cytosol] + D-Glucose [extracellular space] => ADP [cytosol] + D-Glucose [cytosol] + H+ [cytosol] + Phosphate [cytosol]
   Genes: WP_079564730.1 and WP_079567778.1 and WP_079574039.1

29. D-glucuronate transport via proton symport, reversible
   D-Glucuronate [extracellular space] + H+ [extracellular space] <=> D-Glucuronate [cytosol] + H+ [cytosol]
   Genes: WP_079566379.1 or WP_079572071.1

30. L-glutamine transport via ABC system, EC 3.6.3.21
   ATP [cytosol] + H2O [cytosol] + L-Glutamine [extracellular space] => ADP [cytosol] + L-Glutamine [cytosol] + H+ [cytosol] + Phosphate [cytosol]
   Genes: WP_079569220.1 and WP_079569222.1 and WP_079570242.1

31. L-glutamate transport via ABC system, EC 3.6.3.21
   ATP [cytosol] + H2O [cytosol] + L-Glutamate [extracellular space] => ADP [cytosol] + L-Glutamate [cytosol] + H+ [cytosol] + Phosphate [cytosol]
   Genes: WP_079569127.1 and WP_079569220.1

32. L glutamate transport via proton symport  reversible
   L-Glutamate [extracellular space] + H+ [extracellular space] <=> L-Glutamate [cytosol] + H+ [cytosol]
   Genes: WP_079565437.1

33. Na+/glutamate symport
   L-Glutamate [extracellular space] + Sodium [extracellular space] => L-Glutamate [cytosol] + Sodium [cytosol]
   Genes: WP_079565437.1

34. Glycine transport via ABC system
   ATP [cytosol] + H2O [cytosol] + Glycine [periplasm] => ADP [cytosol] + Glycine [cytosol] + H+ [cytosol] + Phosphate [cytosol]
   Genes: WP_079566655.1 and WP_079569380.1 and WP_079569381.1 and WP_079569384.1

35. Glycine betaine transport via ABC system
   ATP [cytosol] + H2O [cytosol] + Glycine betaine [extracellular space] => ADP [cytosol] + Glycine betaine [cytosol] + H+ [cytosol] + Phosphate [cytosol]
   Genes: WP_079563885.1 and WP_079566915.1

36. Glycine betaine transport via proton symport, reversible
   Glycine betaine [extracellular space] + H+ [extracellular space] <=> Glycine betaine [cytosol] + H+ [cytosol]

37. Sn-Glycerol 3-phosphate transport via ABC system, EC 3.6.3.20
   ATP [cytosol] + H2O [cytosol] + Glycerol 3-phosphate [extracellular space] => ADP [cytosol] + Glycerol 3-phosphate [cytosol] + H+ [cytosol] + Phosphate [cytosol]
   Genes: WP_079565745.1 and WP_079565746.1 and WP_079566419.1 and WP_079568894.1

38. Hexanesulfonate transport via ABC system
   ATP [cytosol] + H2O [cytosol] + Hexanesulfonate [extracellular space] => ADP [cytosol] + H+ [cytosol] + Phosphate [cytosol] + Hexanesulfonate [cytosol]
   Genes: WP_079565556.1 and WP_079567276.1 and WP_079570250.1

39. Ydroxyphenylacetate transport in via proton symporter
   H+ [extracellular space] + 4-Hydroxyphenylacetate [extracellular space] <=> H+ [cytosol] + 4-Hydroxyphenylacetate [cytosol]
   Genes: WP_079570192.1

40. L-isoleucine transport via ABC system
   ATP [cytosol] + H2O [cytosol] + L-Isoleucine [extracellular space] => ADP [cytosol] + H+ [cytosol] + L-Isoleucine [cytosol] + Phosphate [cytosol]
   Genes: WP_079566085.1 and WP_079569630.1 and WP_079571476.1 and WP_079571930.1 and WP_079574443.1

41. Inosine transport in via proton symport
   H+ [extracellular space] + Inosine [extracellular space] => H+ [cytosol] + Inosine [cytosol]
   Genes: WP_079567560.1

42. Inositol transport in via proton symport
   H+ [extracellular space] + Myo-Inositol [extracellular space] <=> H+ [cytosol] + Myo-Inositol [cytosol]

43. Isethionate transport via ABC system
   ATP [cytosol] + H2O [cytosol] + Isethionate [extracellular space] => ADP [cytosol] + H+ [cytosol] + Phosphate [cytosol] + Isethionate [cytosol]
   Genes: WP_079565556.1 and WP_079567276.1 and WP_079570250.1

44. L-leucine transport via ABC system
   ATP [cytosol] + H2O [cytosol] + L-Leucine [extracellular space] => ADP [cytosol] + H+ [cytosol] + L-Leucine [cytosol] + Phosphate [cytosol]
   Genes: (WP_079566085.1 and WP_079569630.1 and WP_079571476.1 and WP_079571930.1 and WP_079574443.1) or (WP_079566565.1 and WP_079571473.1 and WP_079571475.1 and WP_079571476.1 and WP_079574388.1)

45. L LACt3
   L-Lactate [cytosol] + H+ [extracellular space] => H+ [cytosol] + L-Lactate [extracellular space]
   Genes: WP_079573619.1

46. L lysine transport out via proton antiport reversible
   L-Lysine [cytosol] + H+ [extracellular space] => H+ [cytosol] + L-Lysine [extracellular space]
   Genes: WP_079569016.1

47. L malate reversible transport via proton symport
   H+ [extracellular space] + L-Malate [extracellular space] <=> H+ [cytosol] + L-Malate [cytosol]
   Genes: WP_079569157.1

48. Malate transport via diffusion (periplasm to cytosol)
   H+ [periplasm] + L-Malate [periplasm] <=> H+ [cytosol] + L-Malate [cytosol]

49. Maltose transport via ABC system, EC 3.6.3.19
   ATP [cytosol] + H2O [cytosol] + Maltose [extracellular space] => ADP [cytosol] + H+ [cytosol] + Maltose [cytosol] + Phosphate [cytosol]
   Genes: WP_079564730.1 and WP_079567778.1 and WP_079574039.1

50. MALTHPabc
   ATP [cytosol] + H2O [cytosol] + Maltoheptaose [extracellular space] => ADP [cytosol] + H+ [cytosol] + Maltoheptaose [cytosol] + Phosphate [cytosol]
   Genes: WP_079564730.1 and WP_079567778.1 and WP_079574039.1

51. Magnesium transport in/out via permease (no H+)
   Magnesium [extracellular space] => Magnesium [cytosol]
   Genes: WP_079568662.1 or WP_079570751.1

52. Manganese transport in via proton symport
   H+ [extracellular space] + Mn2+ [extracellular space] => H+ [cytosol] + Mn2+ [cytosol]
   Genes: WP_079568597.1 or WP_079570591.1

53. Methanesulfonate transport via ABC system
   ATP [cytosol] + H2O [cytosol] + Methanesulfonate [extracellular space] => ADP [cytosol] + H+ [cytosol] + Methanesulfonate [cytosol] + Phosphate [cytosol]
   Genes: WP_079565556.1 and WP_079567276.1 and WP_079570250.1

54. Nitrate transport in via proton symport
   H+ [extracellular space] + Nitrate [extracellular space] => H+ [cytosol] + Nitrate [cytosol]
   Genes: WP_079569178.1

55. Pdima translocase
   Phthiocerol dimycocerosate A (Mtb) [cytosol] => Phthiocerol dimycocerosate A (Mtb) [extracellular space]

56. Phosphate transport via ABC system, EC 3.6.3.27
   ATP [cytosol] + H2O [cytosol] + Phosphate [extracellular space] => ADP [cytosol] + H+ [cytosol] + 2 Phosphate [cytosol]
   Genes: WP_079566457.1 and WP_079566458.1 and WP_079566459.1 and WP_079566460.1

57. Phosphate transport in/out via three Na+ symporter
   3 Sodium [extracellular space] + Phosphate [extracellular space] => 3 Sodium [cytosol] + Phosphate [cytosol]
   Genes: WP_079569371.1

58. L-proline transport via ABC system
   ATP [cytosol] + H2O [cytosol] + L-Proline [extracellular space] => ADP [cytosol] + H+ [cytosol] + Phosphate [cytosol] + L-Proline [cytosol]
   Genes: WP_079563885.1 and WP_079566915.1

59. Putrescine transport via ABC system, EC 3.6.3.31
   ATP [cytosol] + H2O [cytosol] + Putrescine [extracellular space] => ADP [cytosol] + H+ [cytosol] + Phosphate [cytosol] + Putrescine [cytosol]
   Genes: WP_079564888.1 and WP_079564890.1 and WP_079564892.1 and WP_079568768.1

60. Agmatine/putrescine antiporter (periplasm)
   Putrescine [cytosol] + Agmatine [periplasm] <=> Agmatine [cytosol] + Putrescine [periplasm]
   Genes: WP_079567477.1

61. D-ribose transport via ABC system, EC 3.6.3.17
   ATP [cytosol] + H2O [cytosol] + D-Ribose [extracellular space] => ADP [cytosol] + H+ [cytosol] + Phosphate [cytosol] + D-Ribose [cytosol]
   Genes: (WP_079564730.1 and WP_079567778.1 and WP_079574039.1) or (WP_079566265.1 and WP_079566266.1 and WP_079567714.1)

62. SKMt2
   H+ [extracellular space] + Shikimate [extracellular space] <=> H+ [cytosol] + Shikimate [cytosol]
   Genes: WP_079564603.1

63. Sulfate transport in via proton symport
   H+ [extracellular space] + Sulfate [extracellular space] => H+ [cytosol] + Sulfate [cytosol]
   Genes: WP_079567617.1 or WP_079573105.1

64. Sulfur diffusion
   Sulfur [extracellular space] <=> Sulfur [cytosol]
   Genes: none (spontaneous)

65. Sulfoacetate transport via ABC system
   ATP [cytosol] + H2O [cytosol] + Sulfoacetate [extracellular space] => ADP [cytosol] + H+ [cytosol] + Phosphate [cytosol] + Sulfoacetate [cytosol]
   Genes: WP_079565556.1 and WP_079567276.1 and WP_079570250.1

66. Sulfate transport via ABC system, EC 3.6.3.25
   ATP [cytosol] + H2O [cytosol] + Sulfate [extracellular space] => ADP [cytosol] + H+ [cytosol] + Phosphate [cytosol] + Sulfate [cytosol]
   Genes: WP_079574381.1

67. Tartrate/succinate antiporter
   Succinate [cytosol] + L-tartrate [extracellular space] <=> L-tartrate [cytosol] + Succinate [extracellular space]

68. Taurine transport via ABC system, EC 3.6.3.36
   ATP [cytosol] + H2O [cytosol] + Taurine [extracellular space] => ADP [cytosol] + H+ [cytosol] + Phosphate [cytosol] + Taurine [cytosol]
   Genes: (WP_079565451.1 and WP_079570250.1 and WP_079570252.1) or (WP_079565556.1 and WP_079567276.1 and WP_079570250.1)

69. Thymidine transport in via proton symport
   H+ [extracellular space] + Thymidine [extracellular space] => H+ [cytosol] + Thymidine [cytosol]
   Genes: WP_079571415.1

70. Trehalose  transport via ABC system
   ATP [cytosol] + H2O [cytosol] + Trehalose [extracellular space] => ADP [cytosol] + H+ [cytosol] + Phosphate [cytosol] + Trehalose [cytosol]
   Genes: WP_079564730.1 and WP_079567778.1 and WP_079574039.1

71. Thiosulfate transport via ABC system, EC 3.6.3.25
   ATP [cytosol] + H2O [cytosol] + Thiosulfate [extracellular space] => ADP [cytosol] + H+ [cytosol] + Phosphate [cytosol] + Thiosulfate [cytosol]
   Genes: WP_079574381.1

72. L-valine transport via ABC system
   ATP [cytosol] + H2O [cytosol] + L-Valine [extracellular space] => ADP [cytosol] + H+ [cytosol] + Phosphate [cytosol] + L-Valine [cytosol]
   Genes: WP_079566085.1 and WP_079569630.1 and WP_079571476.1 and WP_079571930.1 and WP_079574443.1

73. Zinc transport out via antiport
   Zinc [cytosol] + H+ [extracellular space] + Potassium [extracellular space] => H+ [cytosol] + Potassium [cytosol] + Zinc [extracellular space]
   Genes: WP_079570615.1

74. Calcium transport inout via proton antiporter
   Calcium [cytosol] + H+ [extracellular space] <=> H+ [cytosol] + Calcium [extracellular space]
   Genes: WP_079564916.1

75. Citrate transport in via Ca complex
   Calcium [extracellular space] + Citrate [extracellular space] + H+ [extracellular space] => Calcium [cytosol] + Citrate [cytosol] + H+ [cytosol]
   Genes: WP_079567106.1